Photosynthesis > photophosphorylation > photosystem I > assembly and maintenance > assembly factor (HCF101)
Acer truncatum, MapMan bin assignment (PLAZA 5.0)

Identifier: 1.1.4.3.1
Parent bin: Photosynthesis > photophosphorylation > photosystem I > assembly and maintenance

Genes assigned to this bin (1):
- Atru.chr7.1304
